Pentose phosphate pathway in Plesiomonas shigelloides 302-73

Class: Carbohydrate degradation. Proteins placed by automatic annotation (unreviewed entries).

Sub-pathway: D-ribose 5-phosphate from D-ribulose 5-phosphate (non-oxidative stage)
Step 1 of 1: ribose-5-phosphate isomerase (EC 5.3.1.6). Genes: rpiA (PLESHI_14011, R8AN39)
  aldehydo-D-ribose 5-phosphate = D-ribulose 5-phosphate [RHEA:14657]

Sub-pathway: D-glyceraldehyde 3-phosphate and beta-D-fructose 6-phosphate from D-ribose 5-phosphate and D-xylulose 5-phosphate (non-oxidative stage)
Step 2 of 3: transaldolase (EC 2.2.1.2). Genes: tal (PLESHI_15273, R8AMQ0)
  D-sedoheptulose 7-phosphate + D-glyceraldehyde 3-phosphate = D-erythrose 4-phosphate + beta-D-fructose 6-phosphate [RHEA:17053]

Sub-pathway: D-ribulose 5-phosphate from D-glucose 6-phosphate (oxidative stage)
Step 1 of 3: glucose-6-phosphate dehydrogenase (NADP(+)) (EC 1.1.1.49); glucose-6-phosphate dehydrogenase [NAD(P)(+)] (EC 1.1.1.363). Genes: zwf (PLESHI_13038, R8ANF7)
  D-glucose 6-phosphate + NADP(+) = 6-phospho-D-glucono-1,5-lactone + NADPH + H(+) [RHEA:15841]
Step 2 of 3: 6-phosphogluconolactonase (EC 3.1.1.31). Genes: pgl (PLESHI_13033, R8AND2)
  6-phospho-D-glucono-1,5-lactone + H2O = 6-phospho-D-gluconate + H(+) [RHEA:12556]
Step 3 of 3: phosphogluconate dehydrogenase (NADP(+)-dependent, decarboxylating) (EC 1.1.1.44). Genes: PLESHI_12145 (R8AP91)
  6-phospho-D-gluconate + NADP(+) = D-ribulose 5-phosphate + CO2 + NADPH [RHEA:10116]
